Pyridoxine 5'-phosphate biosynthesis in Klenkia marina

Class: Cofactor biosynthesis. Proteins placed by automatic annotation (unreviewed entries).

Sub-pathway: pyridoxine 5'-phosphate from D-erythrose 4-phosphate
Step 3 of 5: phosphoserine transaminase (EC 2.6.1.52). Genes: serC (SAMN03159343_0552, A0A1G4XCN0)
  4-(phosphooxy)-L-threonine + 2-oxoglutarate = (R)-3-hydroxy-2-oxo-4-phosphooxybutanoate + L-glutamate [RHEA:16573]
  O-phospho-L-serine + 2-oxoglutarate = 3-phosphooxypyruvate + L-glutamate [RHEA:14329]
